# Protein modification > phosphorylation > AGC protein kinase superfamily > protein kinase (MAST)

Organism: Allium sativum
Source: MapMan bin assignment (PLAZA 5.0)

Genes assigned to this bin (4):
- Asa6G06204
- Asa1G04340
- Asa6G00534
- Asa1G04341

Identifier: 18.4.6.1
Parent bin: Protein modification > phosphorylation > AGC protein kinase superfamily
